Organism: Erigeron canadensis
Source: MapMan bin assignment (PLAZA 5.0)

ATG8-binding cargo receptor activities (11):
ECA232G0599, ECA232G1718, ECA232G3078, ECA232G3241, ECA233G3057, ECA233G4662, ECA234G0623, ECA236G3632, ECA240G2117, ECA240G4386, ECA246G0929

ATG8/12-activating E1 (1):
ECA236G1606

ATG12-ATG5-ATG16 conjugation system (5):
ECA247G2139, ECA247G3798, ECA238G4454, ECA232G1087, ECA246G5189

ATG8-phosphatidylethanolamine conjugation system (9):
ECA232G0201, ECA232G4201, ECA233G0032, ECA233G2267, ECA234G4509, ECA236G3399, ECA236G4995, ECA246G0864, ECA247G4118

Membrane shuttling (13):
ECA232G4592, ECA233G1197, ECA233G2660, ECA236G1176, ECA236G2624, ECA236G3080, ECA240G0709, ECA240G3751, ECA246G1276, ECA246G3242, ECA247G1588, ECA247G3400, ECA247G3763

MapMan bin: Protein homeostasis > autophagy > phagophore expansion
Identifier: 19.3.3
Parent bin: Protein homeostasis > autophagy
Child terms with annotated genes: Protein homeostasis > autophagy > phagophore expansion > ATG8-binding cargo receptor activities (11); Protein homeostasis > autophagy > phagophore expansion > ATG8/12-activating E1 protein (ATG7) (1); Protein homeostasis > autophagy > phagophore expansion > ATG12-ATG5-ATG16 conjugation system (5); Protein homeostasis > autophagy > phagophore expansion > ATG8-phosphatidylethanolamine conjugation system (9); Protein homeostasis > autophagy > phagophore expansion > membrane shuttling (13)
